Candida_intermedia (sint-GEM): Carbon metabolism
Organism: Sungouiella intermedia
97 reactions and 73 genes.

reaction | equation | compartment | EC | gene rule | PMID
r_0113: acetyl-CoA synthetase | acetate + ATP + coenzyme A => acetyl-CoA + AMP + diphosphate | mitochondrion | 6.2.1.1 | YAL054C or YAL054C | -
r_0104: acetyl-CoA C-acetyltransferase | 2 acetyl-CoA <=> acetoacetyl-CoA + coenzyme A | mitochondrion | 2.3.1.9 | YPL028W | -
r_0300: citrate synthase | acetyl-CoA + H2O + oxaloacetate => citrate + coenzyme A + H+ | mitochondrion | 2.3.3.1 | YNR001C | 9140965
r_0302: citrate to cis-aconitate(3-) | citrate <=> cis-aconitate + H2O | mitochondrion | 4.2.1.3 | YJL200C or YJL200C | 21623372
r_0280: cis-aconitate(3-) to isocitrate | cis-aconitate + H2O <=> isocitrate | mitochondrion | 4.2.1.3 | YJL200C or YJL200C | 21623372
r_0658: isocitrate dehydrogenase (NAD+) | isocitrate + NAD => 2-oxoglutarate + carbon dioxide + NADH | mitochondrion | 1.1.1.41 | YNL037C and YOR136W | 1644826
r_0674: L-alanine transaminase | 2-oxoglutarate + L-alanine <=> L-glutamate + pyruvate | mitochondrion | 2.6.1.2 | YLR089C | -
r_0217: aspartate transaminase | L-glutamate + oxaloacetate => 2-oxoglutarate + L-aspartate | mitochondrion | 2.6.1.1 | YKL106W | 1482685
r_0682: L-erythro-4-hydroxyglutamate:2-oxoglutarate aminotransferase | 2-oxoglutarate + erythro-4-hydroxy-L-glutamic acid => 4-hydroxy-2-oxoglutarate + L-glutamate | mitochondrion | 2.6.1.1 | YKL106W | -
r_0832: oxoglutarate dehydrogenase (lipoamide) | 2-oxoglutarate + H+ + lipoamide => carbon dioxide + S(8)-succinyldihydrolipoamide | mitochondrion | 1.2.4.2, 1.8.1.4, 2.3.1.61 | YDR148C and YFL018C and YIL125W | 10224250
r_0831: oxoglutarate dehydrogenase (dihydrolipoamide S-succinyltransferase) | coenzyme A + S(8)-succinyldihydrolipoamide => dihydrolipoamide + succinyl-CoA | mitochondrion | 1.2.4.2, 1.8.1.4, 2.3.1.61 | YDR148C and YFL018C and YIL125W | 2178788
r_0505: glycine-cleavage complex (lipoamide) | dihydrolipoamide + NAD => H+ + lipoamide + NADH | mitochondrion | 1.2.4.2, 1.4.4.2, 1.8.1.4, 2.1.2.10, 2.3.1.61 | (YAL044C and YDR019C and YFL018C and YMR189W) or (YDR148C and YFL018C and YIL125W) | -
r_0504: glycine-cleavage complex (lipoamide) | H+ + L-glycine + lipoamide => carbon dioxide + S(8)-aminomethyldihydrolipoamide | mitochondrion | 1.4.4.2, 1.8.1.4, 2.1.2.10 | YAL044C and YDR019C and YFL018C and YMR189W | -
r_0509: glycine-cleavage system (lipoamide) | S(8)-aminomethyldihydrolipoamide + THF => 5,10-methylenetetrahydrofolate + ammonium + dihydrolipoamide | mitochondrion | 1.4.4.2, 1.8.1.4, 2.1.2.10 | YAL044C and YDR019C and YFL018C and YMR189W | -
r_0503: glycine hydroxymethyltransferase | L-serine + THF <=> 5,10-methylenetetrahydrofolate + H2O + L-glycine | mitochondrion | 2.1.2.1 | YBR263W or YBR263W | 22672422, 8852837
r_0501: glycine cleavage system | L-glycine + NAD + THF => 5,10-methylenetetrahydrofolate + ammonium + carbon dioxide + NADH | mitochondrion | 1.4.4.2, 1.8.1.4, 2.1.2.10 | YAL044C and YDR019C and YFL018C and YMR189W | -
r_0506: glycine-cleavage complex (lipoylprotein) | H+ + L-glycine + lipoylprotein => carbon dioxide + S(8)-aminomethyldihydrolipoylprotein | mitochondrion | 1.4.4.2, 1.8.1.4, 2.1.2.10 | YAL044C and YDR019C and YFL018C and YMR189W | -
r_0507: glycine-cleavage complex (lipoylprotein) | S(8)-aminomethyldihydrolipoylprotein + THF => 5,10-methylenetetrahydrofolate + ammonium + dihydrolipoylprotein | mitochondrion | 1.4.4.2, 1.8.1.4, 2.1.2.10 | YAL044C and YDR019C and YFL018C and YMR189W | -
r_0508: glycine-cleavage complex (lipoylprotein) | dihydrolipoylprotein + NAD => H+ + lipoylprotein + NADH | mitochondrion | 1.4.4.2, 1.8.1.4, 2.1.2.10 | YAL044C and YDR019C and YFL018C and YMR189W | -
r_1022: succinate-CoA ligase (ADP-forming) | ADP + phosphate + succinyl-CoA => ATP + coenzyme A + succinate | mitochondrion | 6.2.1.5 | YGR244C and YOR142W | 9874242
r_1021: succinate dehydrogenase (ubiquinone-6) | succinate + ubiquinone-6 <=> fumarate + ubiquinol-6 | mitochondrion | 1.3.5.1 | (YDR178W and YKL148C and YKL141W and YLL041C) or (YDR178W and YKL148C and YKL141W and YLL041C) | 9929002
r_0451: fumarase | fumarate + H2O <=> (S)-malate | mitochondrion | 4.2.1.2 | YPL262W | 9627400
r_0713: malate dehydrogenase | (S)-malate + NAD <=> H+ + NADH + oxaloacetate | mitochondrion | 1.1.1.37 | YKL085W | 9175438
r_0718: malic enzyme (NAD) | (S)-malate + NAD => carbon dioxide + NADH + pyruvate | mitochondrion | 1.1.1.38 | YKL029C | 9603875, 15491864, 22851014
r_0719: malic enzyme (NADP) | (S)-malate + NADP(+) => carbon dioxide + NADPH + pyruvate | mitochondrion | 1.1.1.38 | YKL029C | 9603875, 15491864, 22851014
r_2131: isocitrate dehydrogenase | isocitrate + NADP(+) => 2-oxoglutarate + carbon dioxide + NADPH | mitochondrion | 1.1.1.42 | YDL066W or YDL066W | 1989987, 8099357
r_0114: acetyl-CoA synthetase nuclear | acetate + ATP + coenzyme A => acetyl-CoA + AMP + diphosphate | nucleus | 6.2.1.1 | YAL054C or YAL054C | 16857587
r_0166: aldehyde dehydrogenase (2-methylbutanol, NAD) | 2-methylbutanal + H+ + NADH => 2-methylbutanol + NAD | cytoplasm | 1.1.1.-, 1.1.1.1, 1.1.1.284 | YMR083W or YMR083W or YMR083W or YDL168W | 12702265
r_0169: aldehyde dehydrogenase (2-phenylethanol, NAD) | H+ + NADH + phenylacetaldehyde => 2-phenylethanol + NAD | cytoplasm | 1.1.1.-, 1.1.1.1, 1.1.1.284 | YMR083W or YMR083W or YMR083W or YDL168W | 12702265
r_0179: aldehyde dehydrogenase (isoamyl alcohol, NAD) | 3-methylbutanal + H+ + NADH => isoamylol + NAD | cytoplasm | 1.1.1.-, 1.1.1.1, 1.1.1.284 | YMR083W or YMR083W or YMR083W or YDL168W | 12702265
r_0182: aldehyde dehydrogenase (isobutyl alcohol, NAD) | H+ + isobutyraldehyde + NADH => isobutanol + NAD | cytoplasm | 1.1.1.-, 1.1.1.1, 1.1.1.284 | YMR083W or YMR083W or YMR083W or YDL168W | 12702265
r_0186: aldehyde dehydrogenase (tryptophol, NAD) | H+ + indol-3-ylacetaldehyde + NADH => NAD + tryptophol | cytoplasm | 1.1.1.-, 1.1.1.1, 1.1.1.284 | YMR083W or YMR083W or YMR083W or YDL168W | 12702265
r_0256: catalase | 2 hydrogen peroxide => 2 H2O + oxygen | peroxisome | 1.11.1.6 | YDR256C | 9931255
r_0303: citrate to cis-aconitate(3-), cytoplasmic | citrate <=> cis-aconitate + H2O | cytoplasm | 4.2.1.3 | YJL200C or YJL200C | 15975908
r_2305: cis-aconitate(3-) to isocitrate | cis-aconitate + H2O <=> isocitrate | cytoplasm | 4.2.1.3 | YJL200C or YJL200C | 15975908
r_0659: isocitrate dehydrogenase (NADP) | isocitrate + NADP(+) => 2-oxoglutarate + carbon dioxide + NADPH | cytoplasm | 1.1.1.42 | YDL066W or YDL066W | 9175438
r_0216: aspartate transaminase | 2-oxoglutarate + L-aspartate <=> L-glutamate + oxaloacetate | cytoplasm | 2.6.1.1 | YLR027C or YKL106W | 1859361
r_0918: phosphoserine transaminase | 3-phospho-hydroxypyruvate + L-glutamate => 2-oxoglutarate + 3-phospho-serine | cytoplasm | 2.6.1.52 | YOR184W | 8017107
r_0681: L-erythro-4-hydroxyglutamate:2-oxoglutarate aminotransferase | 2-oxoglutarate + erythro-4-hydroxy-L-glutamic acid => 4-hydroxy-2-oxoglutarate + L-glutamate | cytoplasm | 2.6.1.1 | YLR027C | -
r_0917: phosphoserine phosphatase (L-serine) | 3-phospho-serine + H2O => L-serine + phosphate | cytoplasm | 3.1.3.3 | YGR208W | 1326413
r_0502: glycine hydroxymethyltransferase | L-serine + THF <=> 5,10-methylenetetrahydrofolate + H2O + L-glycine | cytoplasm | 2.1.2.1 | YBR263W or YBR263W | 8852837
r_0080: 5,10-methylenetetrahydrofolate reductase (NADPH) | 5,10-methylenetetrahydrofolate + 2 H+ + NADPH => 5-methyltetrahydrofolate + NADP(+) | cytoplasm | 1.5.1.20 | YGL125W or YPL023C | 21623372
r_0466: glucose 6-phosphate dehydrogenase | D-glucose 6-phosphate + NADP(+) => 6-O-phosphono-D-glucono-1,5-lactone + H+ + NADPH | cytoplasm | 1.1.1.49 | YNL241C | 2269430
r_0091: 6-phosphogluconolactonase | 6-O-phosphono-D-glucono-1,5-lactone + H2O => 6-phospho-D-gluconate + H+ | cytoplasm | 3.1.1.31 | YGR248W | 14454532
r_0889: phosphogluconate dehydrogenase | 6-phospho-D-gluconate + NADP(+) => carbon dioxide + D-ribulose 5-phosphate + NADPH | cytoplasm | 1.1.1.44 | YGR256W | 24626
r_0982: ribose-5-phosphate isomerase | D-ribulose 5-phosphate <=> ribose-5-phosphate | cytoplasm | 5.3.1.6 | YOR095C | 9763699
r_0916: phosphoribosylpyrophosphate synthetase | ATP + ribose-5-phosphate => AMP + H+ + PRPP | cytoplasm | 2.7.6.1 | (YKL181W and YBL068W) or (YKL181W and YHL011C) or (YBL068W and YOL061W) | 10212224
r_1049: transketolase 1 | D-xylulose 5-phosphate + ribose-5-phosphate <=> glyceraldehyde 3-phosphate + sedoheptulose 7-phosphate | cytoplasm | 2.2.1.1 | YBR117C or YBR117C | 8268320
r_0450: fructose-bisphosphate aldolase | D-fructose 1,6-bisphosphate <=> dihydroxyacetone phosphate + glyceraldehyde 3-phosphate | cytoplasm | 4.1.2.13 | YKL060C | 8435847
r_0322: D-fructose 1-phosphate D-glyceraldehyde-3-phosphate-lyase | D-fructose 1-phosphate <=> D-glyceraldehyde + dihydroxyacetone phosphate | cytoplasm | 4.1.2.13 | YKL060C | -
r_0990: sedoheptulose 1,7-bisphosphate D-glyceraldehyde-3-phosphate-lyase | sedoheptulose 1,7-bisphosphate <=> D-erythrose 4-phosphate + dihydroxyacetone phosphate | cytoplasm | 4.1.2.13 | YKL060C | -
r_1048: transaldolase | glyceraldehyde 3-phosphate + sedoheptulose 7-phosphate <=> D-erythrose 4-phosphate + D-fructose 6-phosphate | cytoplasm | 2.2.1.2 | YLR354C | 8300619
r_1050: transketolase 2 | D-erythrose 4-phosphate + D-xylulose 5-phosphate <=> D-fructose 6-phosphate + glyceraldehyde 3-phosphate | cytoplasm | 2.2.1.1 | YBR117C or YBR117C | -
r_0467: glucose-6-phosphate isomerase | D-glucose 6-phosphate <=> D-fructose 6-phosphate | cytoplasm | 5.3.1.9 | YBR196C | 8435847
r_0886: phosphofructokinase | ATP + D-fructose 6-phosphate => ADP + D-fructose 1,6-bisphosphate + H+ | cytoplasm | 2.7.1.11 | YGR240C or YGR240C | 3007939
r_0449: fructose-bisphosphatase | D-fructose 1,6-bisphosphate + H2O => D-fructose 6-phosphate + phosphate | cytoplasm | 3.1.3.11 | YLR377C | -
r_0486: glyceraldehyde-3-phosphate dehydrogenase | glyceraldehyde 3-phosphate + NAD + phosphate <=> 1,3-bisphospho-D-glycerate + H+ + NADH | cytoplasm | 1.2.1.12 | YJR009C or YJR009C | 3905788
r_0356: diphosphoglyceromutase | 1,3-bisphospho-D-glycerate <=> 2,3-bisphospho-D-glyceric acid + H+ | cytoplasm | 5.4.2.11 | YKL152C | 6313356
r_0892: phosphoglycerate kinase | 1,3-bisphospho-D-glycerate + ADP <=> 3-phosphonato-D-glycerate(3-) + ATP | cytoplasm | 2.7.2.3 | YCR012W | 6347186
r_0891: phosphoglycerate dehydrogenase | 3-phosphonato-D-glycerate(3-) + NAD => 3-phospho-hydroxypyruvate + H+ + NADH | cytoplasm | 1.1.1.399, 1.1.1.95 | YIL074C | 12525494
r_0893: phosphoglycerate mutase | 3-phosphonato-D-glycerate(3-) <=> 2-phospho-D-glyceric acid | cytoplasm | 5.4.2.11 | YOR283W or YKL152C | 3033435
r_0366: enolase | 2-phospho-D-glyceric acid <=> H2O + phosphoenolpyruvate | cytoplasm | 4.2.1.11 | YPL281C or Candida_intermedia@Seq_1398 or YPL281C | 7520111
r_0962: pyruvate kinase | ADP + H+ + phosphoenolpyruvate => ATP + pyruvate | cytoplasm | 2.7.1.40 | YOR347C | 6185493
r_0958: pyruvate carboxylase | ATP + bicarbonate + pyruvate => ADP + H+ + oxaloacetate + phosphate | cytoplasm | 6.4.1.1 | YBR218C | -
r_0884: phosphoenolpyruvate carboxykinase | ATP + oxaloacetate => ADP + carbon dioxide + phosphoenolpyruvate | cytoplasm | 4.1.1.49 | YKR097W | -
r_1054: triose-phosphate isomerase | dihydroxyacetone phosphate <=> glyceraldehyde 3-phosphate | cytoplasm | 5.3.1.1 | YDR050C | 6759603
r_0887: phosphofructokinase (s7p) | ATP + sedoheptulose 7-phosphate => ADP + H+ + sedoheptulose 1,7-bisphosphate | cytoplasm | 2.7.1.11 | YGR240C or YGR240C | -
r_2126: sedoheptulose bisphosphatase | sedoheptulose 1,7-bisphosphate => phosphate + sedoheptulose 7-phosphate | cytoplasm | 3.1.3.37 | YKR043C | 21663798, 22672422
r_0984: ribulose 5-phosphate 3-epimerase | D-ribulose 5-phosphate <=> D-xylulose 5-phosphate | cytoplasm | 5.1.3.1 | YJL121C | 9032985
r_0689: L-serine deaminase | L-serine => ammonium + pyruvate | cytoplasm | 4.3.1.17, 4.3.1.19 | YCL064C or YCL064C | 2194168
r_0662: isocitrate lyase | isocitrate => glyoxylate + succinate | cytoplasm | 4.1.3.1, 4.1.3.30 | YER065C | -
r_0156: alanine glyoxylate aminotransferase | glyoxylate + L-alanine => L-glycine + pyruvate | cytoplasm | 2.6.1.44 | YFL030W | -
r_0716: malate synthase | acetyl-CoA + glyoxylate + H2O => (S)-malate + coenzyme A + H+ | cytoplasm | 2.3.3.9 | YNL117W or YNL117W | -
r_0452: fumarase, cytoplasmic | fumarate + H2O <=> (S)-malate | cytoplasm | 4.2.1.2 | YPL262W | 11585823, 20231875
r_0312: cysteine synthase | hydrogen sulfide + O-acetyl-L-serine => acetate + H+ + L-cysteine | cytoplasm | 2.5.1.47, 2.5.1.49 | YLR303W | 21623372, 7765825
r_0112: acetyl-CoA synthetase | acetate + ATP + coenzyme A => acetyl-CoA + AMP + diphosphate | cytoplasm | 6.2.1.1 | YAL054C or YAL054C | 8910545
r_0103: acetyl-CoA C-acetyltransferase | 2 acetyl-CoA <=> acetoacetyl-CoA + coenzyme A | cytoplasm | 2.3.1.9 | YPL028W | -
r_0354: dihydroxyacetone kinase | ATP + glycerone => ADP + dihydroxyacetone phosphate + H+ | cytoplasm | 2.7.1.28, 2.7.1.29 | YFL053W | -
r_0533: hexokinase (D-fructose:ATP) | ATP + D-fructose => ADP + D-fructose 6-phosphate + H+ | cytoplasm | 2.7.1.1 | YLR446W or YGL253W | -
r_0534: hexokinase (D-glucose:ATP) | ATP + D-glucose => ADP + D-glucose 6-phosphate + H+ | cytoplasm | 2.7.1.1, 2.7.1.2 | YLR446W or YDR516C or YGL253W | 6394965
r_0535: hexokinase (D-mannose:ATP) | ATP + D-mannose => ADP + D-mannose 6-phosphate + H+ | cytoplasm | 2.7.1.1 | YLR446W or YGL253W | -
r_0661: isocitrate dehydrogenase (NADP+), peroxisomal | isocitrate + NADP(+) => 2-oxoglutarate + carbon dioxide + NADPH | peroxisome | 1.1.1.42 | YDL066W or YDL066W | 9175438
r_0218: aspartate transaminase | 2-oxoglutarate + L-aspartate <=> L-glutamate + oxaloacetate | peroxisome | 2.6.1.1 | YLR027C | 9288922
r_1065: tyrosine transaminase | 3-(4-hydroxyphenyl)pyruvate + L-glutamate => 2-oxoglutarate + L-tyrosine | peroxisome | 2.6.1.1 | YLR027C | -
r_0683: L-erythro-4-hydroxyglutamate:2-oxoglutarate aminotransferase | 2-oxoglutarate + erythro-4-hydroxy-L-glutamic acid => 4-hydroxy-2-oxoglutarate + L-glutamate | peroxisome | 2.6.1.1 | YLR027C | -
r_0301: citrate synthase, peroxisomal | acetyl-CoA + H2O + oxaloacetate => citrate + coenzyme A + H+ | peroxisome | 2.3.3.16 | YNR001C | 10587442
r_0715: malate dehydrogenase, peroxisomal | (S)-malate + NAD <=> H+ + NADH + oxaloacetate | peroxisome | 1.1.1.37 | YDL078C | 9175438
r_0668: itaconate-CoA ligase (ADP-forming) | ATP + coenzyme A + itaconate <=> ADP + itaconyl-CoA + phosphate | mitochondrion | 6.2.1.5 | YGR244C and YOR142W | 9874242
r_0692: L-threonine deaminase | L-threonine => 2-oxobutanoate + ammonium | cytoplasm | 4.3.1.17, 4.3.1.19 | YCL064C or YCL064C | 1628804
r_0693: L-threonine deaminase | L-threonine => 2-oxobutanoate + ammonium | mitochondrion | 4.3.1.19 | YER086W | 3289762
r_0717: malate synthase | acetyl-CoA + glyoxylate + H2O => (S)-malate + coenzyme A + H+ | peroxisome | 2.3.3.9 | YNL117W or YNL117W | 11846793
r_0812: O-acetylhomoserine (thiol)-lyase | methanethiol + O-acetyl-L-homoserine => acetate + H+ + L-methionine | cytoplasm | 2.5.1.47, 2.5.1.49 | YLR303W | 15042590
r_0813: O-acetylhomoserine (thiol)-lyase | hydrogen sulfide + O-acetyl-L-homoserine => acetate + H+ + L-homocysteine | cytoplasm | 2.5.1.47, 2.5.1.49 | YLR303W | 15042590
r_1030: tetrahydrofolate aminomethyltransferase | 5,10-methenyl-THF + H2O => 5-formyltetrahydrofolic acid + H+ | mitochondrion | 1.4.4.2, 1.8.1.4, 2.1.2.10 | YAL044C and YDR019C and YFL018C and YMR189W | -
r_0443: formaldehyde dehydrogenase | formaldehyde + glutathione + NAD => H+ + NADH + S-formylglutathione | cytoplasm | 1.1.1.-, 1.1.1.1, 1.1.1.284 | YDL168W | -
r_0987: S-formylglutathione hydralase | H2O + S-formylglutathione <=> formate + glutathione + H+ | cytoplasm | 3.1.2.12 | YJL068C | -
r_0445: formate dehydrogenase | formate + NAD => carbon dioxide + NADH | cytoplasm | 1.2.1.2 | YOR388C | -

Genes: YGL125W, YPL023C, YGR248W, YPL028W, YAL054C, YFL030W, YMR083W, YDL168W, YLR027C, YKL106W, YDR256C, YJL200C, YNR001C, YLR303W, YKL060C, YFL053W, YKL152C, YPL281C, Candida_intermedia@Seq_1398, YOR388C, YLR377C, YPL262W, YNL241C, YBR196C, YJR009C, YAL044C, YDR019C, YFL018C, YMR189W, YBR263W, YDR148C, YIL125W, YLR446W, YGL253W, YDR516C, YNL037C, YOR136W, YDL066W, YER065C, YGR244C, YOR142W, YLR089C, YCL064C, YER086W, YKL085W, YDL078C, YNL117W, YKL029C, YKR097W, YGR240C, YGR256W, YIL074C, YCR012W, YOR283W, YKL181W, YBL068W, YHL011C, YOL061W, YGR208W, YOR184W, YBR218C, YOR347C, YOR095C, YJL121C, YJL068C, YDR178W, YKL148C, YKL141W, YLL041C, YLR354C, YBR117C, YDR050C, YKR043C